Peptidyl-diphthamide biosynthesis in Cyprinus carpio carpio

Class: Protein modification. Proteins placed by automatic annotation (unreviewed entries).

Member: diphthine--ammonia ligase (EC 6.3.1.14). Genes: ENSCCRG00000019593.2 (A0A8C1BRU7)
  diphthine-[translation elongation factor 2] + NH4(+) + ATP = diphthamide-[translation elongation factor 2] + AMP + diphosphate + H(+) [RHEA:19753]
Member: 2-(3-amino-3-carboxypropyl)histidine synthase (EC 2.5.1.108). Genes: ENSCCRG00000040003.2 (A0A8C1EAL7)
  L-histidyl-[translation elongation factor 2] + S-adenosyl-L-methionine = 2-[(3S)-amino-3-carboxypropyl]-L-histidyl-[translation elongation factor 2] + S-methyl-5'-thioadenosine + H(+) [RHEA:36783]
Member: diphthine methyl ester synthase (EC 2.1.1.314). Genes: ENSCCRG00000009947.2 (A0A9R1SNJ2)
  2-[(3S)-amino-3-carboxypropyl]-L-histidyl-[translation elongation factor 2] + 4 S-adenosyl-L-methionine = diphthine methyl ester-[translation elongation factor 2] + 4 S-adenosyl-L-homocysteine + 3 H(+) [RHEA:42652]
Other members. Genes: ENSCCRG00000043587.2 (A0A8C1HWJ2)
